Galactose metabolism in Candida albicans WO-1

Class: Carbohydrate metabolism. Proteins placed by automatic annotation (unreviewed entries).

Member: galactokinase (EC 2.7.1.6). Genes: CAWG_01170 (C4YF58)
  alpha-D-galactose + ATP = alpha-D-galactose 1-phosphate + ADP + H(+) [RHEA:13553]
Member: UDP-glucose--hexose-1-phosphate uridylyltransferase (EC 2.7.7.12). Genes: CAWG_01165 (C4YF54)
  alpha-D-galactose 1-phosphate + UDP-alpha-D-glucose = alpha-D-glucose 1-phosphate + UDP-alpha-D-galactose [RHEA:13989]
